# Fatty acid degradation - Luteibacter pinisoli
KEGG pathway lpy00071
Organism: Luteibacter pinisoli (Prokaryotes > Bacteria > other Gammaproteobacteria > Luteibacter)
Genes are placed on KEGG's reference pathway by orthology. The organism may not use every step.
Class: Metabolism > Lipid metabolism

## beta-Oxidation (module M00087, complete in this genome)
1) Palmitoyl-CoA => trans-Hexadec-2-enoyl-CoA. Palmitoyl-CoA + FAD <=> trans-Hexadec-2-enoyl-CoA + FADH2 (R01279, EC 1.3.99.-). Catalysed by acyl-CoA dehydrogenase: FIV34_04560.
2) trans-Hexadec-2-enoyl-CoA <=> (S)-3-Hydroxyhexadecanoyl-CoA. (S)-3-Hydroxyhexadecanoyl-CoA <=> trans-Hexadec-2-enoyl-CoA + H2O (R04738, EC 4.2.1.17). Catalysed by 3-hydroxyacyl-CoA dehydrogenase / enoyl-CoA hydratase / 3-hydroxybutyryl-CoA epimerase: FIV34_08445.
3) (S)-3-Hydroxyhexadecanoyl-CoA <=> 3-Oxopalmitoyl-CoA. (S)-3-Hydroxyhexadecanoyl-CoA + NAD+ <=> 3-Oxopalmitoyl-CoA + NADH + H+ (R04737, EC 1.1.1.35). Catalysed by 3-hydroxyacyl-CoA dehydrogenase / enoyl-CoA hydratase / 3-hydroxybutyryl-CoA epimerase: FIV34_08445; 3-hydroxyacyl-CoA dehydrogenase: FIV34_10410.
4) 3-Oxopalmitoyl-CoA <=> Tetradecanoyl-CoA + Acetyl-CoA. Tetradecanoyl-CoA + Acetyl-CoA <=> CoA + 3-Oxopalmitoyl-CoA (R03991, EC 2.3.1.16). Catalysed by acetyl-CoA acyltransferase: FIV34_10415.
5) Tetradecanoyl-CoA => trans-Tetradec-2-enoyl-CoA. Tetradecanoyl-CoA + FAD <=> trans-Tetradec-2-enoyl-CoA + FADH2 (R03990, EC 1.3.99.-). Catalysed by acyl-CoA dehydrogenase: FIV34_04560.
6) trans-Tetradec-2-enoyl-CoA <=> (S)-3-Hydroxytetradecanoyl-CoA. (S)-3-Hydroxytetradecanoyl-CoA <=> trans-Tetradec-2-enoyl-CoA + H2O (R04740, EC 4.2.1.17). Catalysed by 3-hydroxyacyl-CoA dehydrogenase / enoyl-CoA hydratase / 3-hydroxybutyryl-CoA epimerase: FIV34_08445.
7) (S)-3-Hydroxytetradecanoyl-CoA <=> 3-Oxotetradecanoyl-CoA. (S)-3-Hydroxytetradecanoyl-CoA + NAD+ <=> 3-Oxotetradecanoyl-CoA + NADH (R04739, EC 1.1.1.35). Catalysed by 3-hydroxyacyl-CoA dehydrogenase / enoyl-CoA hydratase / 3-hydroxybutyryl-CoA epimerase: FIV34_08445; 3-hydroxyacyl-CoA dehydrogenase: FIV34_10410.
8) 3-Oxotetradecanoyl-CoA <=> Lauroyl-CoA + Acetyl-CoA. Lauroyl-CoA + Acetyl-CoA <=> CoA + 3-Oxotetradecanoyl-CoA (R03858, EC 2.3.1.16). Catalysed by acetyl-CoA acyltransferase: FIV34_10415.
9) Lauroyl-CoA => 2-trans-Dodecenoyl-CoA. Lauroyl-CoA + FAD <=> 2-trans-Dodecenoyl-CoA + FADH2 (R03857, EC 1.3.99.-). Catalysed by acyl-CoA dehydrogenase: FIV34_04560.
10) 2-trans-Dodecenoyl-CoA <=> (S)-3-Hydroxydodecanoyl-CoA. (S)-3-Hydroxydodecanoyl-CoA <=> 2-trans-Dodecenoyl-CoA + H2O (R04170, EC 4.2.1.17). Catalysed by 3-hydroxyacyl-CoA dehydrogenase / enoyl-CoA hydratase / 3-hydroxybutyryl-CoA epimerase: FIV34_08445.
11) (S)-3-Hydroxydodecanoyl-CoA <=> 3-Oxododecanoyl-CoA. (S)-3-Hydroxydodecanoyl-CoA + NAD+ <=> 3-Oxododecanoyl-CoA + NADH + H+ (R04741, EC 1.1.1.35). Catalysed by 3-hydroxyacyl-CoA dehydrogenase / enoyl-CoA hydratase / 3-hydroxybutyryl-CoA epimerase: FIV34_08445; 3-hydroxyacyl-CoA dehydrogenase: FIV34_10410.
12) 3-Oxododecanoyl-CoA <=> Decanoyl-CoA + Acetyl-CoA. Decanoyl-CoA + Acetyl-CoA <=> CoA + 3-Oxododecanoyl-CoA (R04742, EC 2.3.1.16). Catalysed by acetyl-CoA acyltransferase: FIV34_10415.
13) Decanoyl-CoA => trans-Dec-2-enoyl-CoA. Decanoyl-CoA + FAD <=> trans-Dec-2-enoyl-CoA + FADH2 (R04754, EC 1.3.99.-). Catalysed by acyl-CoA dehydrogenase: FIV34_04560.
14) trans-Dec-2-enoyl-CoA <=> (S)-Hydroxydecanoyl-CoA. (S)-Hydroxydecanoyl-CoA <=> trans-Dec-2-enoyl-CoA + H2O (R04744, EC 4.2.1.17). Catalysed by 3-hydroxyacyl-CoA dehydrogenase / enoyl-CoA hydratase / 3-hydroxybutyryl-CoA epimerase: FIV34_08445.
15) (S)-Hydroxydecanoyl-CoA <=> 3-Oxodecanoyl-CoA. (S)-Hydroxydecanoyl-CoA + NAD+ <=> 3-Oxodecanoyl-CoA + NADH + H+ (R04743, EC 1.1.1.35). Catalysed by 3-hydroxyacyl-CoA dehydrogenase: FIV34_10410.
16) 3-Oxodecanoyl-CoA <=> Octanoyl-CoA + Acetyl-CoA. Octanoyl-CoA + Acetyl-CoA <=> CoA + 3-Oxodecanoyl-CoA (R03778, EC 2.3.1.16). Catalysed by acetyl-CoA acyltransferase: FIV34_10415.
17) Octanoyl-CoA => trans-Oct-2-enoyl-CoA. Octanoyl-CoA + FAD <=> trans-Oct-2-enoyl-CoA + FADH2 (R03777, EC 1.3.99.-). Catalysed by acyl-CoA dehydrogenase: FIV34_04560.
18) trans-Oct-2-enoyl-CoA <=> (S)-3-Hydroxyoctanoyl-CoA. (S)-3-Hydroxyoctanoyl-CoA <=> trans-Oct-2-enoyl-CoA + H2O (R04746, EC 4.2.1.17). Catalysed by 3-hydroxyacyl-CoA dehydrogenase / enoyl-CoA hydratase / 3-hydroxybutyryl-CoA epimerase: FIV34_08445.
19) (S)-3-Hydroxyoctanoyl-CoA <=> 3-Oxooctanoyl-CoA. (S)-3-Hydroxyoctanoyl-CoA + NAD+ <=> 3-Oxooctanoyl-CoA + NADH + H+ (R04745, EC 1.1.1.35). Catalysed by 3-hydroxyacyl-CoA dehydrogenase / enoyl-CoA hydratase / 3-hydroxybutyryl-CoA epimerase: FIV34_08445; 3-hydroxyacyl-CoA dehydrogenase: FIV34_10410.
20) 3-Oxooctanoyl-CoA <=> Hexanoyl-CoA + Acetyl-CoA. Hexanoyl-CoA + Acetyl-CoA <=> CoA + 3-Oxooctanoyl-CoA (R04747, EC 2.3.1.16). Catalysed by acetyl-CoA acyltransferase: FIV34_10415.
21) Hexanoyl-CoA => trans-Hex-2-enoyl-CoA. Hexanoyl-CoA + FAD <=> trans-Hex-2-enoyl-CoA + FADH2 (R04751, EC 1.3.99.-). Catalysed by acyl-CoA dehydrogenase: FIV34_04560.
22) trans-Hex-2-enoyl-CoA <=> (S)-Hydroxyhexanoyl-CoA. (S)-Hydroxyhexanoyl-CoA <=> trans-Hex-2-enoyl-CoA + H2O (R04749, EC 4.2.1.17). Catalysed by 3-hydroxyacyl-CoA dehydrogenase / enoyl-CoA hydratase / 3-hydroxybutyryl-CoA epimerase: FIV34_08445.
23) (S)-Hydroxyhexanoyl-CoA <=> 3-Oxohexanoyl-CoA. (S)-Hydroxyhexanoyl-CoA + NAD+ <=> 3-Oxohexanoyl-CoA + NADH + H+ (R04748, EC 1.1.1.35). Catalysed by 3-hydroxyacyl-CoA dehydrogenase / enoyl-CoA hydratase / 3-hydroxybutyryl-CoA epimerase: FIV34_08445; 3-hydroxyacyl-CoA dehydrogenase: FIV34_10410.
24) 3-Oxohexanoyl-CoA <=> Butanoyl-CoA + Acetyl-CoA. Acetyl-CoA + Butanoyl-CoA <=> CoA + 3-Oxohexanoyl-CoA (R01177, EC 2.3.1.16, 2.3.1.9). Catalysed by acetyl-CoA C-acetyltransferase: FIV34_14840, FIV34_19820; acetyl-CoA acyltransferase: FIV34_10415.
25) Butanoyl-CoA => Crotonoyl-CoA. Butanoyl-CoA + FAD <=> FADH2 + Crotonoyl-CoA (R01175, EC 1.3.99.-). Catalysed by acyl-CoA dehydrogenase: FIV34_04560.
26) Crotonoyl-CoA <=> (S)-3-Hydroxybutanoyl-CoA. (S)-3-Hydroxybutanoyl-CoA <=> Crotonoyl-CoA + H2O (R03026, EC 4.2.1.17). Catalysed by 3-hydroxyacyl-CoA dehydrogenase / enoyl-CoA hydratase / 3-hydroxybutyryl-CoA epimerase: FIV34_08445.
27) (S)-3-Hydroxybutanoyl-CoA <=> Acetoacetyl-CoA. (S)-3-Hydroxybutanoyl-CoA + NAD+ <=> Acetoacetyl-CoA + NADH + H+ (R01975, EC 1.1.1.35). Catalysed by 3-hydroxyacyl-CoA dehydrogenase / enoyl-CoA hydratase / 3-hydroxybutyryl-CoA epimerase: FIV34_08445; 3-hydroxyacyl-CoA dehydrogenase: FIV34_10410.
28) Acetoacetyl-CoA <=> Acetyl-CoA. 2 Acetyl-CoA <=> CoA + Acetoacetyl-CoA (R00238, EC 2.3.1.16, 2.3.1.9). Catalysed by acetyl-CoA C-acetyltransferase: FIV34_14840, FIV34_19820; acetyl-CoA acyltransferase: FIV34_10415.

## Further reactions
* Hexadecanoic acid <=> Palmitoyl-CoA. ATP + Hexadecanoic acid + CoA <=> AMP + Palmitoyl-CoA + Diphosphate (R01280, EC 6.2.1.3). Catalysed by long-chain-fatty-acid---CoA ligase: FIV34_06950.
* (S)-3-Hydroxybutanoyl-CoA <=> (R)-3-Hydroxybutanoyl-CoA (R03276, EC 5.1.2.3). Catalysed by 3-hydroxyacyl-CoA dehydrogenase / enoyl-CoA hydratase / 3-hydroxybutyryl-CoA epimerase: FIV34_08445.
* Glutaryl-CoA => Crotonoyl-CoA. Glutaryl-CoA + FAD <=> FADH2 + Crotonoyl-CoA + CO2 (R02487, EC 1.3.8.6). Catalysed by glutaryl-CoA dehydrogenase: FIV34_14945.
* cis,cis-3,6-Dodecadienoyl-CoA <=> trans,cis-Lauro-2,6-dienoyl-CoA (R04756, EC 5.3.3.8). Catalysed by Delta3-Delta2-enoyl-CoA isomerase: FIV34_15150.
* Primary alcohol <=> Aldehyde. Primary alcohol + NAD+ <=> Aldehyde + NADH + H+ (R00623, EC 1.1.1.1). Catalysed by S-(hydroxymethyl)glutathione dehydrogenase / alcohol dehydrogenase: FIV34_08325.
* Aldehyde <=> Fatty acid. Aldehyde + NAD+ + H2O <=> Fatty acid + NADH + H+ (R00631, EC 1.2.1.3). Catalysed by aldehyde dehydrogenase (NAD+): FIV34_14690.

## Modules complete in this genome
* beta-Oxidation, acyl-CoA synthesis (M00086)
* beta-Oxidation (M00087)
